Thhalv10005259m.g targets
Eutrema salsugineum, PlantRegMap

Method: promoter scan with the factor's binding motif, no further support

Genes with the motif in their promoter (281):
Thhalv10027903m.g, Thhalv10016553m.g, Thhalv10012367m.g, Thhalv10010548m.g, Thhalv10028469m.g, Thhalv10021492m.g, Thhalv10029480m.g, Thhalv10024173m.g, Thhalv10012110m.g, Thhalv10010666m.g, Thhalv10018792m.g, Thhalv10022553m.g, Thhalv10011891m.g, Thhalv10021594m.g, Thhalv10024374m.g, Thhalv10020536m.g, Thhalv10011445m.g, Thhalv10008865m.g, Thhalv10018351m.g, Thhalv10020897m.g, Thhalv10010445m.g, Thhalv10026819m.g, Thhalv10009029m.g, Thhalv10017004m.g, Thhalv10013774m.g,
Thhalv10017764m.g, Thhalv10025880m.g, Thhalv10002087m.g, Thhalv10016866m.g, Thhalv10001720m.g, Thhalv10017240m.g, Thhalv10007225m.g, Thhalv10003878m.g, Thhalv10015861m.g, Thhalv10013168m.g, Thhalv10012122m.g, Thhalv10007316m.g, Thhalv10025034m.g, Thhalv10029525m.g, Thhalv10007354m.g, Thhalv10009392m.g, Thhalv10017838m.g, Thhalv10015663m.g, Thhalv10023798m.g, Thhalv10001574m.g, Thhalv10001825m.g, Thhalv10023689m.g, Thhalv10029184m.g, Thhalv10024666m.g, Thhalv10018254m.g,
Thhalv10012074m.g, Thhalv10028005m.g, Thhalv10011239m.g, Thhalv10018443m.g, Thhalv10016569m.g, Thhalv10002969m.g, Thhalv10019237m.g, Thhalv10026577m.g, Thhalv10027610m.g, Thhalv10012851m.g, Thhalv10014843m.g, Thhalv10026840m.g, Thhalv10026335m.g, Thhalv10001405m.g, Thhalv10011206m.g, Thhalv10014235m.g, Thhalv10001646m.g, Thhalv10020069m.g, Thhalv10021007m.g, Thhalv10004786m.g, Thhalv10008167m.g, Thhalv10022217m.g, Thhalv10012695m.g, Thhalv10002634m.g, Thhalv10026318m.g,
Thhalv10021481m.g, Thhalv10011022m.g, Thhalv10020209m.g, Thhalv10027844m.g, Thhalv10001821m.g, Thhalv10017733m.g, Thhalv10016596m.g, Thhalv10021279m.g, Thhalv10009855m.g, Thhalv10023943m.g, Thhalv10008846m.g, Thhalv10000046m.g, Thhalv10014642m.g, Thhalv10010588m.g, Thhalv10023812m.g, Thhalv10021802m.g, Thhalv10027383m.g, Thhalv10004735m.g, Thhalv10026747m.g, Thhalv10002808m.g, Thhalv10020535m.g, Thhalv10016464m.g, Thhalv10002799m.g, Thhalv10003006m.g, Thhalv10008803m.g,
Thhalv10027888m.g, Thhalv10010659m.g, Thhalv10009384m.g, Thhalv10011332m.g, Thhalv10003263m.g, Thhalv10011913m.g, Thhalv10024886m.g, Thhalv10016972m.g, Thhalv10020035m.g, Thhalv10021270m.g, Thhalv10014326m.g, Thhalv10006101m.g, Thhalv10006772m.g, Thhalv10009291m.g, Thhalv10006473m.g, Thhalv10004680m.g, Thhalv10015351m.g, Thhalv10015325m.g, Thhalv10002316m.g, Thhalv10020934m.g, Thhalv10006932m.g, Thhalv10002838m.g, Thhalv10014155m.g, Thhalv10024047m.g, Thhalv10014511m.g,
Thhalv10025226m.g, Thhalv10012524m.g, Thhalv10025317m.g, Thhalv10017455m.g, Thhalv10018401m.g, Thhalv10028896m.g, Thhalv10009605m.g, Thhalv10019319m.g, Thhalv10018718m.g, Thhalv10002476m.g, Thhalv10004744m.g, Thhalv10011352m.g, Thhalv10001106m.g, Thhalv10028651m.g, Thhalv10017700m.g, Thhalv10010211m.g, Thhalv10009678m.g, Thhalv10002518m.g, Thhalv10020514m.g, Thhalv10013348m.g, Thhalv10000808m.g, Thhalv10000990m.g, Thhalv10028815m.g, Thhalv10021656m.g, Thhalv10016095m.g,
Thhalv10016904m.g, Thhalv10029392m.g, Thhalv10009125m.g, Thhalv10012165m.g, Thhalv10010665m.g, Thhalv10021061m.g, Thhalv10016928m.g, Thhalv10027310m.g, Thhalv10022825m.g, Thhalv10019104m.g, Thhalv10022413m.g, Thhalv10009553m.g, Thhalv10022862m.g, Thhalv10028093m.g, Thhalv10021431m.g, Thhalv10029377m.g, Thhalv10000595m.g, Thhalv10022753m.g, Thhalv10007945m.g, Thhalv10025601m.g, Thhalv10021398m.g, Thhalv10016492m.g, Thhalv10004708m.g, Thhalv10027793m.g, Thhalv10025232m.g,
Thhalv10001086m.g, Thhalv10013973m.g, Thhalv10028466m.g, Thhalv10011507m.g, Thhalv10027345m.g, Thhalv10018744m.g, Thhalv10025844m.g, Thhalv10008433m.g, Thhalv10025627m.g, Thhalv10006812m.g, Thhalv10011099m.g, Thhalv10009563m.g, Thhalv10014952m.g, Thhalv10001204m.g, Thhalv10013268m.g, Thhalv10012776m.g, Thhalv10022459m.g, Thhalv10026533m.g, Thhalv10017753m.g, Thhalv10017711m.g, Thhalv10015863m.g, Thhalv10022182m.g, Thhalv10008201m.g, Thhalv10011123m.g, Thhalv10017494m.g,
Thhalv10003638m.g, Thhalv10017748m.g, Thhalv10017657m.g, Thhalv10003049m.g, Thhalv10014907m.g, Thhalv10023777m.g, Thhalv10024700m.g, Thhalv10029330m.g, Thhalv10020349m.g, Thhalv10017793m.g, Thhalv10015809m.g, Thhalv10008710m.g, Thhalv10017082m.g, Thhalv10020862m.g, Thhalv10013068m.g, Thhalv10021621m.g, Thhalv10007970m.g, Thhalv10016204m.g, Thhalv10015027m.g, Thhalv10011588m.g, Thhalv10023723m.g, Thhalv10005898m.g, Thhalv10021676m.g, Thhalv10009026m.g, Thhalv10007072m.g,
Thhalv10006193m.g, Thhalv10011245m.g, Thhalv10009494m.g, Thhalv10015969m.g, Thhalv10012159m.g, Thhalv10005245m.g, Thhalv10015947m.g, Thhalv10013798m.g, Thhalv10023239m.g, Thhalv10002452m.g, Thhalv10021608m.g, Thhalv10017402m.g, Thhalv10012973m.g, Thhalv10012242m.g, Thhalv10018590m.g, Thhalv10020558m.g, Thhalv10005308m.g, Thhalv10026511m.g, Thhalv10019338m.g, Thhalv10011159m.g, Thhalv10027762m.g, Thhalv10005473m.g, Thhalv10022125m.g, Thhalv10019152m.g, Thhalv10017056m.g,
Thhalv10026950m.g, Thhalv10019945m.g, Thhalv10018857m.g, Thhalv10020751m.g, Thhalv10009156m.g, Thhalv10003503m.g, Thhalv10021294m.g, Thhalv10015276m.g, Thhalv10014562m.g, Thhalv10017545m.g, Thhalv10000173m.g, Thhalv10001671m.g, Thhalv10024669m.g, Thhalv10010937m.g, Thhalv10007956m.g, Thhalv10018914m.g, Thhalv10025841m.g, Thhalv10014897m.g, Thhalv10003952m.g, Thhalv10029315m.g, Thhalv10020468m.g, Thhalv10001275m.g, Thhalv10008455m.g, Thhalv10017369m.g, Thhalv10010753m.g,
Thhalv10002758m.g, Thhalv10020292m.g, Thhalv10027769m.g, Thhalv10011685m.g, Thhalv10016283m.g, Thhalv10011382m.g
